Protein glycosylation in Musca domestica

Class: Protein modification. Proteins placed by automatic annotation (unreviewed entries).

Member: UDP-N-acetylglucosamine--dolichyl-phosphate N-acetylglucosaminephosphotransferase (EC 2.7.8.15). Genes: T1P8D3
  a di-trans,poly-cis-dolichyl phosphate + UDP-N-acetyl-alpha-D-glucosamine = an N-acetyl-alpha-D-glucosaminyl-diphospho-di-trans,poly-cis-dolichol + UMP [RHEA:13289]
Member: dolichyl-phosphate beta-D-mannosyltransferase (EC 2.4.1.83). Genes: T1PEH6
  a di-trans,poly-cis-dolichyl phosphate + GDP-alpha-D-mannose = a di-trans,poly-cis-dolichyl beta-D-mannosyl phosphate + GDP [RHEA:21184]
Member: dolichyl-diphosphooligosaccharide--protein glycotransferase (EC 2.4.99.18). Genes: T1PBY5, T1PCS9
  a di-trans,poly-cis-dolichyl diphosphooligosaccharide + L-asparaginyl-[protein] = N(4)-(oligosaccharide-(1->4)-N-acetyl-beta-D-glucosaminyl-(1->4)-N-acetyl-beta-D-glucosaminyl)-L-asparaginyl-[protein] + a di-trans,poly-cis-dolichyl diphosphate + H(+) [RHEA:22980]
Member: galactosylgalactosylxylosylprotein 3-beta-glucuronosyltransferase (EC 2.4.1.135). Genes: T1PBR6, T1PHC2
  3-O-(beta-D-galactosyl-(1->3)-beta-D-galactosyl-(1->4)-beta-D-xylosyl)-L-seryl-[protein] + UDP-alpha-D-glucuronate = 3-O-(beta-D-GlcA-(1->3)-beta-D-Gal-(1->3)-beta-D-Gal-(1->4)-beta-D-Xyl)-L-seryl-[protein] + UDP + H(+) [RHEA:24168]
Member: GDP-Man:Man2GlcNAc2-PP-dolichol alpha-1,6-mannosyltransferase (EC 2.4.1.257); GDP-Man:Man1GlcNAc2-PP-dolichol alpha-1,3-mannosyltransferase (EC 2.4.1.132). Genes: T1PFA5, T1PNZ9
  an alpha-D-Man-(1->3)-beta-D-Man-(1->4)-beta-D-GlcNAc-(1->4)-alpha-D-GlcNAc-diphospho-di-trans,poly-cis-dolichol + GDP-alpha-D-mannose = an alpha-D-Man-(1->3)-[alpha-D-Man-(1->6)]-beta-D-Man-(1->4)-beta-D-GlcNAc-(1->4)-alpha-D-GlcNAc-diphospho-di-trans,poly-cis-dolichol + GDP + H(+) [RHEA:29519]
  a beta-D-Man-(1->4)-beta-D-GlcNAc-(1->4)-alpha-D-GlcNAc-diphospho-di-trans,poly-cis-dolichol + GDP-alpha-D-mannose = an alpha-D-Man-(1->3)-beta-D-Man-(1->4)-beta-D-GlcNAc-(1->4)-alpha-D-GlcNAc-diphospho-di-trans,poly-cis-dolichol + GDP + H(+) [RHEA:29515]
Member. Genes: T1PM16
  N(4)-(alpha-D-Man-(1->2)-alpha-D-Man-(1->2)-alpha-D-Man-(1->3)-[alpha-D-Man-(1->2)-alpha-D-Man-(1->3)-[alpha-D-Man-(1->2)-alpha-D-Man-(1->6)]-alpha-D-Man-(1->6)]-beta-D-Man-(1->4)-beta-D-GlcNAc-(1->4)-beta-D-GlcNAc)-L-asparaginyl-[protein] (N-glucan mannose isomer 9A1,2,3B1,2,3) + UDP-alpha-D-glucose = N(4)-(alpha-D-Glc-(1->3)-alpha-D-Man-(1->2)-alpha-D-Man-(1->2)-alpha-D-Man-(1->3)-[alpha-D-Man-(1->2)-alpha-D-Man-(1->3)-[alpha-D-Man-(1->2)-alpha-D-Man-(1->6)]-alpha-D-Man-(1->6)]-beta-D-Man-(1->4)-beta-D-GlcNAc-(1->4)-beta-D-GlcNAc)-L-asparaginyl-[protein] + UDP + H(+) [RHEA:61304]
Other members. Genes: T1P8N9, T1P8U2, T1P8Z7, T1P993, T1PBR5, T1PCA4, T1PDN4, T1PEN4, T1PHG0, T1PIY7
